S-adenosylmethioninamine biosynthesis in Candidatus Methylomirabilis limnetica

Class: Amine and polyamine biosynthesis. Proteins placed by automatic annotation (unreviewed entries).

Sub-pathway: S-adenosylmethioninamine from S-adenosyl-L-methionine
Step 1 of 1: adenosylmethionine decarboxylase (EC 4.1.1.50). Genes: speD (CLG94_05585, A0A2T4TYT6)
  S-adenosyl-L-methionine + H(+) = S-adenosyl 3-(methylsulfanyl)propylamine + CO2 [RHEA:15981]
